# Protein homeostasis > protein quality control > smallHsp holdase chaperone activities > class-C-V protein

Organism: Citrus clementina
Source: MapMan bin assignment (PLAZA 5.0)

Genes assigned to this bin (1):
- LOC18051882 (15.4 kDa class V heat shock protein)

Identifier: 19.1.8.5
Parent bin: Protein homeostasis > protein quality control > smallHsp holdase chaperone activities
